Organism: Halpernia humi. Proteins placed by automatic annotation (unreviewed entries).

Sub-pathway: CMP-3-deoxy-D-manno-octulosonate from 3-deoxy-D-manno-octulosonate and CTP
Step 1 of 1: 3-deoxy-manno-octulosonate cytidylyltransferase (EC 2.7.7.38). Genes: kdsB (SAMN05421847_2587, A0A1H6ARR6)
  3-deoxy-alpha-D-manno-oct-2-ulosonate + CTP = CMP-3-deoxy-beta-D-manno-octulosonate + diphosphate [RHEA:23448]

Pathway: CMP-3-deoxy-D-manno-octulosonate biosynthesis (nucleotide-sugar biosynthesis) in Halpernia humi.
